Pathway: MAPK signaling pathway - yeast - Cryptococcus deneoformans JEC21
KEGG pathway cne04011
Organism: Cryptococcus deneoformans JEC21 (Eukaryotes > Fungi > Basidiomycetes > Tremellomycetes)
The steps and any description are KEGG's general ones. This genome's genes are matched to them by orthology.
Class: Environmental Information Processing > Signal transduction

The S. cerevisiae genome encodes multiple MAP kinase orthologs. One (Fus3) mediates cellular response to peptide pheromones. Another (Kss1) permits adjustment to nutrient limiting conditions. A third (Hog1) is necessary for survival under hyperosmotic conditions. A fourth (Slt2/Mpk1) is required for repair of injuries to the cell wall. As in mammalian cells, these pathways consist of a conserved module in which three kinases phosphorylate each other in sequence. The MAPK is phosphorylated by the MAPK/ERK kinase (MAPKK/MEK), which is itself phosphorylated by a MEK kinase (MAPKKK/MEKK).

## Interactions and regulation (reference wiring, genes placed by orthology)
  CNA05390 [CSNK1] inhibits CNB04250 [STE3]/CND05800 [STE3] by phosphorylation.
  CNH00220 [NEDD4] inhibits CNB04250 [STE3]/CND05800 [STE3] by ubiquitination.
  CNI03540 [RGA1_2] inhibits CNF00160 [CDC42]/CNH00140 [CDC42].
  CNF00160 [CDC42]/CNH00140 [CDC42] activates the complex of CNF00140 [PAK1] + CND05790 [CLA4] and CNJ02400 [BNI1].
  CNK01580 [BEM1] binds CNF00160 [CDC42]/CNH00140 [CDC42], the complex of CNF00140 [PAK1] + CND05790 [CLA4] and CNI03840 [CDC24].
  CNI03840 [CDC24] activates CNF00160 [CDC42]/CNH00140 [CDC42].
  CNF00140 [PAK1] activates CND05760 [STE11] by phosphorylation.
  CND05760 [STE11] activates CNC02350 [STE7] by phosphorylation.
  CNC02350 [STE7] activates CNE00350 [ERK]/CNE00520 [ERK] by phosphorylation.
  CNE00350 [ERK]/CNE00520 [ERK] activates CNJ02400 [BNI1] and CND05810 [STE12] by phosphorylation.
  CND05810 [STE12] binds CNN00060 [MCM1].
  CNC05800 [STE50] binds CND05760 [STE11].
  CNL04680 [PTP2_3] inhibits CNE00350 [ERK]/CNE00520 [ERK] by dephosphorylation.
  The complex of CNF00825 [GNG]/CNH00933 [GNG]/CNH00935 [GNG] + CND03830 [GNB1] activates the complex of CNF00140 [PAK1] + CND05790 [CLA4].
  CNC05250 [PDPK1] activates CNC03300 [PRKCA] by phosphorylation.
  CNC03300 [PRKCA] activates CNJ01850 [BCK1] by phosphorylation.
  CNJ01850 [BCK1] activates CNE01930 [MKK1_2] by phosphorylation.
  CNE01930 [MKK1_2] activates CNI00410 [MAPK7] by phosphorylation.
  CNI00410 [MAPK7] activates CNB04820 [RLM1] by phosphorylation.
  CNI00410 [MAPK7] activates CNE03080 [PAF1].
  CNI00410 [MAPK7] indirectly inhibits CNC00870 [MIH1].
  CNC00870 [MIH1] activates the complex of CNC01750 [CDC28] + CNE04400 [CLB2]/CNJ00160 [CLB2] by dephosphorylation.
  CNE03080 [PAF1] induces expression of CNN02320 [1,3-beta-glucan synthase].
  CNB04820 [RLM1] induces expression of CNN02320 [1,3-beta-glucan synthase].
  CNL04680 [PTP2_3] inhibits CNI00410 [MAPK7] by dephosphorylation.
  CNB01780 [ROM1_2]/CNI04280 [ROM1_2] activates CNG02630 [RHOA].
  CNG02630 [RHOA] activates CNC03300 [PRKCA] and CNJ02400 [BNI1].
  CNG03250 [SAC7] inhibits CNG02630 [RHOA].
  CNK01040 [SPA2] activates CNE01930 [MKK1_2] and CNI00410 [MAPK7].
  CNH01545 [SHO1] activates CNF00160 [CDC42]/CNH00140 [CDC42].
  CNH01545 [SHO1] binds CND05760 [STE11], CNC05800 [STE50] and CNA07470 [PBS2].
  CNF00160 [CDC42]/CNH00140 [CDC42] activates the complex of CND05790 [CLA4] + CNF00140 [PAK1].
  CNF00160 [CDC42]/CNH00140 [CDC42] binds CNC05800 [STE50].
  The complex of CND05790 [CLA4] + CNF00140 [PAK1] activates CND05760 [STE11] by phosphorylation.
  CND05760 [STE11] activates CNA07470 [PBS2] by phosphorylation.
  CNA07470 [PBS2] activates CNC06590 [P38] by phosphorylation.
  CNC06590 [P38] inhibits CNB05690 [SKO1] and CNC04460 [PRMT5] by phosphorylation.
  CNB05690 [SKO1] activates the complex of CNK02410 [SSN6] + CNE03830 [TUP1].
  CNC04460 [PRMT5] inhibits CNG02130 [SWE1]/CNG03960 [SWE1].
  CNG02130 [SWE1]/CNG03960 [SWE1] inhibits the complex of CNC01750 [CDC28] + CNE04400 [CLB2]/CNJ00160 [CLB2] by phosphorylation.
  CNN00490 [OPY2] binds CNC05800 [STE50].
  CNM01530 [YPD1] inhibits CNB03090 [SSK1] by phosphorylation.
  CNB03090 [SSK1] activates CNL05560 [SSK2] by phosphorylation.
  CNL05560 [SSK2] activates CNA07470 [PBS2] by phosphorylation.
  CNA04830 [PTC1] inhibits CNC06590 [P38] by dephosphorylation.
  CNL04680 [PTP2_3] inhibits CNC06590 [P38] by dephosphorylation.
  CNH01545 [SHO1] activates CNI03840 [CDC24].
  CNF00160 [CDC42]/CNH00140 [CDC42] activates CNF00140 [PAK1] and CNL03930 [YWHAE].
  CNL03930 [YWHAE] activates CNF00140 [PAK1].
  CNC05800 [STE50] activates CND05760 [STE11].
  CNN00490 [OPY2] activates CNC05800 [STE50].

## Genes
  CNA01100: conserved hypothetical protein [K00006; EC 1.1.1.8]
  CNA01150: conserved hypothetical protein [K19838]
  CNA03760: 1-phosphatidylinositol-4-phosphate 5-kinase, putative [K00889; EC 2.7.1.68]
  CNA04830: Ptc1p, putative [K19704; EC 3.1.3.16]
  CNA05390: casein kinase I, putative [K02218; EC 2.7.11.1]
  CNA05600: catalase A, putative [K03781; EC 1.11.1.6]
  CNA07470: MAP kinase kinase, putative [K11227; EC 2.7.12.2]
  CNB01780: signal transducer, putative [K19842]
  CNB03090: two-component response regulator, putative [K11233]
  CNB04250: pheromone receptor 1, putative [K04627]
  CNB04820: transcriptional activator, putative [K09265]
  CNB05690: bZip transcription factor, putative [K09051]
  CNC00870: Mih1p, putative [K02555; EC 3.1.3.48]
  CNC01750: Cdc2 cyclin-dependent kinase, putative [K04563; EC 2.7.11.22]
  CNC02350: MAP kinase kinase, putative [K11226; EC 2.7.12.2]
  CNC02480: glycerol-3-phosphate dehydrogenase (NAD+), putative [K00006; EC 1.1.1.8]
  CNC03300: protein kinase C, putative [K02677; EC 2.7.11.13]
  CNC04460: shk1 kinase-binding protein 1, putative [K02516; EC 2.1.1.320]
  CNC05250: protein kinase, putative [K06276; EC 2.7.11.1]
  CNC05800: protein kinase regulator, putative [K19841]
  CNC06590: mitogen-activated protein kinase, putative [K04441; EC 2.7.11.24]
  CND03830: conserved hypothetical protein [K04536]
  CND05760: Ste11alpha protein [K11228; EC 2.7.11.25]
  CND05790: STE20 [K19833; EC 2.7.11.1]
  CND05800: mating-type A-factor pheromone receptor, putative [K04627]
  CND05810: conserved hypothetical protein [K11215]
  CNE00350: Mitogen-activated protein kinase CPK1, putative [K04371; EC 2.7.11.24]
  CNE00520: mitogen-activated protein (MAP) kinase [K04371; EC 2.7.11.24]
  CNE01930: mitogen-activated protein kinase kinase, putative [K08294; EC 2.7.12.2]
  CNE03080: hypothetical protein [K15174]
  CNE03830: general transcriptional repressor, putative [K06666]
  CNE04400: cyclin-dependent protein kinase regulator, putative [K23469]
  CNF00140: conserved hypothetical protein [K04409; EC 2.7.11.1]
  CNF00160: Rho small monomeric GTPase, putative [K04393]
  CNF00825: hypothetical protein [K07973]
  CNG02130: conserved hypothetical protein [K03114; EC 2.7.11.1]
  CNG02630: Rho1 GTPase [K04513]
  CNG03250: Rho GTPase activator, putative [K19845]
  CNG03960: MYT1 kinase, putative [K03114; EC 2.7.11.1]
  CNH00140: Rho small monomeric GTPase, putative [K04393]
  CNH00220: ubiquitin-protein ligase, putative [K10591; EC 2.3.2.26]
  CNH00933: hypothetical protein [K07973]
  CNH00935: hypothetical protein [K07973]
  CNH01545: hypothetical protein [K11246]
  CNH03740: catalase, putative [K03781; EC 1.11.1.6]
  CNI00410: MAP kinase, putative [K04464; EC 2.7.11.24]
  CNI02140: conserved hypothetical protein [K00888; EC 2.7.1.67]
  CNI03540: signal transducer, putative [K19839]
  CNI03840: cell division control protein, putative [K11236]
  CNI04280: Rho guanyl-nucleotide exchange factor, putative [K19842]
  CNJ00160: g2/mitotic-specific cyclin cdc13, putative [K23469]
  CNJ01850: map kinase kinase kinase mkh1, putative [K11229; EC 2.7.11.25]
  CNJ02400: cytokinesis protein sepa (fh1/2 protein), putative [K11238]
  CNK01040: conserved hypothetical protein [K19846]
  CNK01580: protein scd2/ral3, putative [K11237]
  CNK02410: general transcriptional repressor, putative [K06665]
  CNL03740: glucose-methanol-choline (GMC) oxidoreductase, putative [K03781; EC 1.11.1.6]
  CNL03930: 14-3-3 protein, putative [K06630]
  CNL04680: protein-tyrosine-phosphatase, putative [K19806; EC 3.1.3.48]
  CNL05560: SSK22 like MAPKK kinase, putative [K11230; EC 2.7.11.25]
  CNL06020: CAT1 catalase, putative [K03781; EC 1.11.1.6]
  CNL06340: Catalase A, putative [K03781; EC 1.11.1.6]
  CNM01530: transferase, putative [K11232]
  CNN00060: RNA polymerase II transcription factor, putative [K12412]
  CNN00490: expressed protein [K19850]
  CNN02320: 1,3-beta-glucan synthase, putative [K00706; EC 2.4.1.34]
